EMBL GEMs Mycobacterium insubricum DSM 45130: Nucleotide Salvage Pathway
Organism: Mycobacterium insubricum DSM 45130
73 reactions and 48 genes.
The model file names no subsystems; reactions are grouped by the subsystem or pathway that their identifiers have in BiGG, VMH, KEGG or MetaCyc, so a group may be only a fragment of its pathway.

reaction | equation | compartment | EC | gene rule | PMID
ADA: Adenosine deaminase | Adenosine + H+ + H2O → Inosine + Ammonium | cytosol | 3.5.4.4 | WP_083031087.1 | -
INSH: Inosine hydrolase | H2O + Inosine → Hypoxanthine + D-Ribose | cytosol | 3.2.2.8 | WP_083031138.1 | -
HXPRT: Hypoxanthine phosphoribosyltransferase (Hypoxanthine) | Hypoxanthine + 5-Phospho-alpha-D-ribose 1-diphosphate → IMP + Diphosphate | cytosol | 2.4.2.8 | WP_083033678.1 | -
PUNP5: Purine-nucleoside phosphorylase (Inosine) | Inosine + Phosphate ⇌ Hypoxanthine + Alpha-D-Ribose 1-phosphate | cytosol | 2.4.2.15 | WP_083031083.1 | -
PUNP6: Purine-nucleoside phosphorylase (Deoxyinosine) | Deoxyinosine + Phosphate ⇌ 2-Deoxy-D-ribose 1-phosphate + Hypoxanthine | cytosol | 2.4.2.4 | WP_083031083.1 | -
PUNP2: Purine-nucleoside phosphorylase (Deoxyadenosine) | Deoxyadenosine + Phosphate ⇌ 2-Deoxy-D-ribose 1-phosphate + Adenine | cytosol | 2.4.2.1 | WP_083031083.1 | -
PUNP4: Purine-nucleoside phosphorylase (Deoxyguanosine) | Deoxyguanosine + Phosphate ⇌ 2-Deoxy-D-ribose 1-phosphate + Guanine | cytosol | 2.4.2.4 | WP_083031083.1 | -
TMDPP: Thymidine phosphorylase | Phosphate + Thymidine ⇌ 2-Deoxy-D-ribose 1-phosphate + Thymine | cytosol | 2.4.2.4 | WP_083031089.1 | -
GUAD: Guanine deaminase | Guanine + H+ + H2O → Ammonium + Xanthine | cytosol | 3.5.4.3 | WP_083028877.1 | -
PUNP7: Purine-nucleoside phosphorylase (Xanthosine) | Phosphate + Xanthosine ⇌ Alpha-D-Ribose 1-phosphate + Xanthine | cytosol | 2.4.2.1 | WP_083031083.1 | -
PUNP1: Purine-nucleoside phosphorylase (Adenosine) | Adenosine + Phosphate ⇌ Adenine + Alpha-D-Ribose 1-phosphate | cytosol | 2.4.2.1 | WP_083031083.1 | -
ADD: Adenine deaminase | Adenine + H+ + H2O → Hypoxanthine + Ammonium | cytosol | 3.5.4.2 | WP_083028956.1 or WP_083029048.1 | -
ADPT: Adenine phosphoribosyltransferase | Adenine + 5-Phospho-alpha-D-ribose 1-diphosphate → AMP + Diphosphate | cytosol | 2.4.2.8 | WP_083033884.1 | -
PUNP3: Purine-nucleoside phosphorylase (Guanosine) | Guanosine + Phosphate ⇌ Guanine + Alpha-D-Ribose 1-phosphate | cytosol | 2.4.2.15 | WP_083031083.1 | -
XAND: Xanthine dehydrogenase | H2O + NAD+ + Xanthine → H+ + NADH + Urate | cytosol | 1.17.1.4 | WP_083032053.1 | -
ADK1: Adenylate kinase | AMP + ATP ⇌ 2 ADP | cytosol | 2.7.4.3 | WP_083031284.1 | -
ADK3: Adentylate kinase (GTP) | AMP + GTP ⇌ ADP + GDP | cytosol | 2.7.4.4 | WP_083031284.1 | -
ADNCYC: Adenylate cyclase | ATP → CAMP + Diphosphate | cytosol | 4.6.1.1 | WP_083029133.1 or WP_083030009.1 or WP_083032961.1 or (WP_083033403.1 and WP_083033407.1) | -
PDE1: 3',5'-cyclic-nucleotide phosphodiesterase | CAMP + H2O → AMP + H+ | cytosol | 3.1.4.53 | - | -
ADNK1: Adenosine kinase | Adenosine + ATP → ADP + AMP + H+ | cytosol | 2.7.1.74 | WP_083032267.1 | -
AP4AS: Ap4A synthetase | 2 ATP + H+ → P1,P4-Bis(5'-adenosyl) tetraphosphate + Diphosphate | cytosol | 2.7.7 | WP_083029968.1 or WP_083033654.1 | -
AP4AH: Ap4A hydrolase | P1,P4-Bis(5'-adenosyl) tetraphosphate + H2O → 2 ADP + 2 H+ | cytosol | 3.6.1.41 | WP_083032562.1 or WP_083032605.1 | -
ATPHs: ATP amine hydrolysis (spontaneous) | ATP + H+ + H2O → ITP + Ammonium | cytosol | 3.5.4.18 | none (spontaneous) | -
ADK4: Adentylate kinase (ITP) | AMP + ITP ⇌ ADP + IDP | cytosol | - | WP_083031284.1 | -
NTP10: Nucleoside-triphosphatase (ITP) | H2O + ITP → H+ + IDP + Phosphate | cytosol | 3.6.1.5 | WP_083030768.1 | -
NTPP9: Nucleoside triphosphate pyrophosphorylase (itp) | H2O + ITP → H+ + IMP + Diphosphate | cytosol | 3.6.1.8 | WP_083032897.1 | -
CSND: Cytosine deaminase | Cytosine + H+ + H2O → Ammonium + Uracil | cytosol | 3.5.4.1 | WP_083031568.1 | -
UPPRT: Uracil phosphoribosyltransferase | 5-Phospho-alpha-D-ribose 1-diphosphate + Uracil → Diphosphate + UMP | cytosol | 2.4.2.9 | WP_083030643.1 or WP_083031084.1 | -
UMPK: UMP kinase | ATP + UMP ⇌ ADP + UDP | cytosol | 2.7.4.4 | WP_083029052.1 or WP_083030846.1 | -
CYTK1: Cytidylate kinase (CMP) | ATP + CMP ⇌ ADP + CDP | cytosol | 2.7.4.25 | WP_083029052.1 | -
NDPK3: Nucleoside-diphosphate kinase (ATP:CDP) | ATP + CDP ⇌ ADP + CTP | cytosol | 2.7.4.6 | WP_083028795.1 | -
NTP5: Nucleoside-triphosphatase (CTP) | CTP + H2O → CDP + H+ + Phosphate | cytosol | 3.6.1.5 | WP_083030768.1 | -
RNDR3: Ribonucleoside-diphosphate reductase (CDP) | CDP + Reduced thioredoxin → DCDP + H2O + Oxidized thioredoxin | cytosol | 1.17.4.1 | WP_083030175.1 or WP_083030481.1 or (WP_083029499.1 and WP_083029511.1) | -
CYTK2: Cytidylate kinase (dCMP) | ATP + DCMP ⇌ ADP + DCDP | cytosol | 2.7.4.25 | WP_083029052.1 | -
NDPK7: Nucleoside-diphosphate kinase (ATP:dCDP) | ATP + DCDP ⇌ ADP + DCTP | cytosol | 2.7.4.6 | WP_083028795.1 | -
DCTPD: DCTP deaminase | DCTP + H+ + H2O → DUTP + Ammonium | cytosol | 3.5.4.13 | WP_083030518.1 | -
DUTPDP: DUTP diphosphatase | DUTP + H2O → DUMP + H+ + Diphosphate | cytosol | 3.6.1.23 | WP_083029659.1 | -
TMDS: Thymidylate synthase | DUMP + 5,10-Methylenetetrahydrofolate → 7,8-Dihydrofolate + DTMP | cytosol | 2.1.1.45 | WP_083029175.1 or WP_083029596.1 or WP_083029597.1 | -
DTMPK: DTMP kinase | ATP + DTMP ⇌ ADP + DTDP | cytosol | 2.7.4.9 | WP_083032668.1 | -
NDPK4: Nucleoside-diphosphate kinase (ATP:dTDP) | ATP + DTDP ⇌ ADP + DTTP | cytosol | 2.7.4.6 | WP_083028795.1 | -
NTPP7: Nucleoside triphosphate pyrophosphorylase (dttp) | DTTP + H2O → DTMP + H+ + Diphosphate | cytosol | 3.6.1.19 | WP_083029357.1 | -
NDPK6: Nucleoside-diphosphate kinase (ATP:dUDP) | ATP + DUDP ⇌ ADP + DUTP | cytosol | 2.7.4.6 | WP_083028795.1 | -
NTPP3: Nucleoside triphosphate pyrophosphorylase (dctp) | DCTP + H2O → DCMP + H+ + Diphosphate | cytosol | 3.6.1.65 | WP_083029357.1 or WP_083029913.1 or WP_083033561.1 | -
NTPP4: Nucleoside triphosphate pyrophosphorylase (ctp) | CTP + H2O → CMP + H+ + Diphosphate | cytosol | 3.6.1.8 | WP_083029357.1 or WP_083029913.1 or WP_083033561.1 | -
RNTR3: Ribonucleoside triphosphate reductase  CTP | CTP + Reduced thioredoxin → DCTP + H2O + Oxidized thioredoxin | cytosol | 1.17.4.2 | WP_083030481.1 | -
DADA: Deoxyadenosine deaminase | Deoxyadenosine + H+ + H2O → Deoxyinosine + Ammonium | cytosol | 3.5.4.4 | - | -
GTPH1: GTP diphosphohydrolase | GTP + 2 H2O → GMP + 2 H+ + 2 Phosphate | cytosol | 3.6.1.5 | WP_083033886.1 | -
GK1: Guanylate kinase (GMP:ATP) | ATP + GMP ⇌ ADP + GDP | cytosol | 2.7.4.8 | WP_083030654.1 or WP_083033918.1 | -
GTPHs: GTP amine hydrolysis (spontaneous) | GTP + H+ + H2O → Ammonium + XTP | cytosol | - | none (spontaneous) | -
NTPP11: Nucleoside triphosphate pyrophosphorylase (xtp) | H2O + XTP → H+ + Diphosphate + Xanthosine 5'-phosphate | cytosol | 3.6.1.66 | WP_083032897.1 | -
NDPK1: Nucleoside-diphosphate kinase (ATP:GDP) | ATP + GDP ⇌ ADP + GTP | cytosol | 2.7.4.6 | WP_083028795.1 | -
NDPK2: Nucleoside-diphosphate kinase (ATP:UDP) | ATP + UDP ⇌ ADP + UTP | cytosol | 2.7.4.6 | WP_083028795.1 | -
NTPP8: Nucleoside triphosphate pyrophosphorylase (utp) | H2O + UTP → H+ + Diphosphate + UMP | cytosol | 3.6.1.8 | WP_083029357.1 | -
RNTR4: Ribonucleoside triphosphate reductase  UTP | Reduced thioredoxin + UTP → DUTP + H2O + Oxidized thioredoxin | cytosol | 1.17.4.2 | WP_083030481.1 | -
NNATr: Nicotinate-nucleotide adenylyltransferase | ATP + H+ + Nicotinate D-ribonucleotide ⇌ Deamino-NAD+ + Diphosphate | cytosol | 2.7.7.18 | WP_083028807.1 | -
NTP3: Nucleoside-triphosphatase (GTP) | GTP + H2O → GDP + H+ + Phosphate | cytosol | 3.6.5.6 | WP_083030768.1 | -
NTPP2: Nucleoside triphosphate pyrophosphorylase (gtp) | GTP + H2O → GMP + H+ + Diphosphate | cytosol | 3.6.1.8 | WP_083029357.1 | -
NTPP6: Nucleoside triphosphate pyrophosphorylase (atp) | ATP + H2O → AMP + H+ + Diphosphate | cytosol | 3.6.1.8 | WP_083029357.1 | -
NTPTP2: Nucleoside triphosphate tripolyhydrolase | GTP + H2O → Guanosine + Inorganic triphosphate | cytosol | - | WP_083028923.1 | -
RNDR1: Ribonucleoside-diphosphate reductase (ADP) | ADP + Reduced thioredoxin → DADP + H2O + Oxidized thioredoxin | cytosol | 1.17.4.1 | WP_083030175.1 or WP_083030481.1 | -
DADK: Deoxyadenylate kinase | ATP + DAMP ⇌ ADP + DADP | cytosol | 2.7.4.3 | WP_083030169.1 | -
NDPK8: Nucleoside-diphosphate kinase (ATP:dADP) | ATP + DADP ⇌ ADP + DATP | cytosol | 2.7.4.6 | WP_083028795.1 | -
NTPP5: Nucleoside triphosphate pyrophosphorylase (datp) | DATP + H2O → DAMP + H+ + Diphosphate | cytosol | 3.6.1.19 | WP_083029357.1 | -
RNDR2: Ribonucleoside-diphosphate reductase (GDP) | GDP + Reduced thioredoxin → DGDP + H2O + Oxidized thioredoxin | cytosol | 1.17.4.1 | WP_083030175.1 or WP_083030481.1 or (WP_083029499.1 and WP_083029511.1) | -
DGK1: Deoxyguanylate kinase (dGMP:ATP) | ATP + DGMP ⇌ ADP + DGDP | cytosol | 2.7.4.8 | WP_083030654.1 or WP_083033918.1 | -
NDPK5: Nucleoside-diphosphate kinase (ATP:dGDP) | ATP + DGDP ⇌ ADP + DGTP | cytosol | 2.7.4.6 | WP_083028795.1 | -
NTPP1: Nucleoside triphosphate pyrophosphorylase (dgtp) | DGTP + H2O → DGMP + H+ + Diphosphate | cytosol | 3.6.1.19 | WP_083029357.1 | -
NTPTP1: Nucleoside triphosphate tripolyhydrolase | DGTP + H2O → Deoxyguanosine + Inorganic triphosphate | cytosol | 3.1.5.1 | WP_083028923.1 | -
RNDR4: Ribonucleoside-diphosphate reductase (UDP) | Reduced thioredoxin + UDP → DUDP + H2O + Oxidized thioredoxin | cytosol | 1.17.4.1 | WP_083030175.1 or WP_083030481.1 | -
RNTR1: Ribonucleoside triphosphate reductase  ATP | ATP + Reduced thioredoxin → DATP + H2O + Oxidized thioredoxin | cytosol | 1.17.4.2 | WP_083030481.1 | -
RNTR1c: Ribonucleoside-triphosphate reductase (ATP) (flavodoxin) | ATP + Flavodoxin (reduced) - obsolete → DATP + H2O + Flavodoxin (oxidized) - obsolete | cytosol | - | - | -
RNTR2: Ribonucleoside triphosphate reductase  GTP | GTP + Reduced thioredoxin → DGTP + H2O + Oxidized thioredoxin | cytosol | 1.17.4.2 | WP_083030481.1 | -
TMDK1: Thymidine kinase (ATP:thymidine) | ATP + Thymidine → ADP + DTMP + H+ | cytosol | 2.7.1.21 | - | -